# Glycolysis / Gluconeogenesis - Antarcticibacterium flavum
KEGG pathway afla00010
Organism: Antarcticibacterium flavum (Prokaryotes > Bacteria > Bacteroidota > Antarcticibacterium)
Derived from the reference map by orthology, which does not show that the pathway is active here.
Class: Metabolism > Carbohydrate metabolism

[Pyruvate oxidation, pyruvate => acetyl-CoA (module M00307, complete in this genome)]
Step 1: Pyruvate + Thiamin diphosphate => 2-(alpha-Hydroxyethyl)thiamine diphosphate. Pyruvate + Thiamin diphosphate <=> 2-(alpha-Hydroxyethyl)thiamine diphosphate + CO2 (R00014, EC 1.2.4.1). Catalysed by pyruvate dehydrogenase E1 component subunit alpha: pdhA (FHG64_07335); pyruvate dehydrogenase E1 component subunit beta: FHG64_05805.
Step 2: 2-(alpha-Hydroxyethyl)thiamine diphosphate + Enzyme N6-(lipoyl)lysine <=> [Dihydrolipoyllysine-residue acetyltransferase] S-acetyldihydrolipoyllysine + Thiamin diphosphate (R03270, EC 1.2.4.1). Catalysed by pyruvate dehydrogenase E1 component subunit alpha: pdhA; pyruvate dehydrogenase E1 component subunit beta: FHG64_05805.
Step 3: [Dihydrolipoyllysine-residue acetyltransferase] S-acetyldihydrolipoyllysine <=> Acetyl-CoA + Enzyme N6-(dihydrolipoyl)lysine. Acetyl-CoA + Enzyme N6-(dihydrolipoyl)lysine <=> CoA + [Dihydrolipoyllysine-residue acetyltransferase] S-acetyldihydrolipoyllysine (R02569, EC 2.3.1.12). Catalysed by pyruvate dehydrogenase E2 component (dihydrolipoyllysine-residue acetyltransferase): FHG64_07330.
Alternative to steps 1-3: Pyruvate => Acetyl-CoA. Pyruvate + CoA + NAD+ <=> Acetyl-CoA + CO2 + NADH + H+ (R00209, EC 1.2.1.104). Catalysed by pyruvate dehydrogenase E1 component subunit alpha: pdhA; pyruvate dehydrogenase E1 component subunit beta: FHG64_05805; dihydrolipoyl dehydrogenase: lpdA (FHG64_02205), lpdA (FHG64_16785), lpdA (FHG64_17250); pyruvate dehydrogenase E2 component (dihydrolipoyllysine-residue acetyltransferase): FHG64_07330.
Step 4: Enzyme N6-(dihydrolipoyl)lysine <=> Enzyme N6-(lipoyl)lysine. Enzyme N6-(dihydrolipoyl)lysine + NAD+ <=> Enzyme N6-(lipoyl)lysine + NADH + H+ (R07618, EC 1.8.1.4). Catalysed by dihydrolipoyl dehydrogenase: lpdA.

[Glycolysis (Embden-Meyerhof pathway), glucose => pyruvate (module M00001, partly present)]
Step 1: alpha-D-Glucose => alpha-D-Glucose 6-phosphate. ATP + alpha-D-Glucose <=> ADP + alpha-D-Glucose 6-phosphate (R01786, EC 2.7.1.2). Catalysed by glucokinase: glk (FHG64_00635); glucokinase: FHG64_09680, FHG64_09745.
Step 2: alpha-D-Glucose 6-phosphate <=> D-Fructose 6-phosphate (R13199, EC 5.3.1.9). Catalysed by glucose-6-phosphate isomerase: FHG64_08825.
Step 3: D-Fructose 6-phosphate => D-Fructose 1,6-bisphosphate. ATP + D-Fructose 6-phosphate <=> ADP + D-Fructose 1,6-bisphosphate (R00756, EC 2.7.1.11). Catalysed by 6-phosphofructokinase 1: pfkA (FHG64_01090), pfkA (FHG64_04495), FHG64_12940; 6-phosphofructokinase 2: FHG64_11625.
Step 4: D-Fructose 1,6-bisphosphate <=> Glycerone phosphate + D-Glyceraldehyde 3-phosphate (R01068, EC 4.1.2.13). Catalysed by fructose-bisphosphate aldolase, class II: fbaA (FHG64_13435); fructose-bisphosphate aldolase, class I: FHG64_12930, FHG64_15690.
Step 5: Glycerone phosphate <=> D-Glyceraldehyde 3-phosphate. D-Glyceraldehyde 3-phosphate <=> Glycerone phosphate (R01015, EC 5.3.1.1). Catalysed by triosephosphate isomerase (TIM): FHG64_05225.
Step 6: D-Glyceraldehyde 3-phosphate <=> 3-Phospho-D-glyceroyl phosphate. D-Glyceraldehyde 3-phosphate + Orthophosphate + NAD+ <=> 3-Phospho-D-glyceroyl phosphate + NADH + H+ (R01061, EC 1.2.1.12, 1.2.1.59). Catalysed by glyceraldehyde 3-phosphate dehydrogenase (phosphorylating): gap (FHG64_04490), gap (FHG64_13815), FHG64_14345; glyceraldehyde-3-phosphate dehydrogenase (NAD(P)+) (phosphorylating): FHG64_12925. Alternatively: D-Glyceraldehyde 3-phosphate + Orthophosphate + NADP+ <=> 3-Phospho-D-glyceroyl phosphate + NADPH + H+ (R01063, EC 1.2.1.59). Catalysed by glyceraldehyde-3-phosphate dehydrogenase (NAD(P)+) (phosphorylating): FHG64_12925.
Step 7: 3-Phospho-D-glyceroyl phosphate <=> 3-Phospho-D-glycerate. ATP + 3-Phospho-D-glycerate <=> ADP + 3-Phospho-D-glyceroyl phosphate (R01512, EC 2.7.2.3). Catalysed by phosphoglycerate kinase: FHG64_09480.
Step 8: 3-Phospho-D-glycerate <=> 2-Phospho-D-glycerate. 2-Phospho-D-glycerate <=> 3-Phospho-D-glycerate (R01518, EC 5.4.2.12). Catalysed by 2,3-bisphosphoglycerate-independent phosphoglycerate mutase: FHG64_13655.
Step 9: 2-Phospho-D-glycerate <=> Phosphoenolpyruvate. Reaction R00658. No gene is listed for this step.
Step 10: Phosphoenolpyruvate => Pyruvate. ATP + Pyruvate <=> ADP + Phosphoenolpyruvate (R00200, EC 2.7.1.40). Catalysed by pyruvate kinase: FHG64_05165, pyk (FHG64_10065).

[Gluconeogenesis, oxaloacetate => fructose-6P (module M00003, partly present)]
Step 1: Oxaloacetate => Phosphoenolpyruvate. ATP + Oxaloacetate <=> ADP + Phosphoenolpyruvate + CO2 (R00341, EC 4.1.1.49). Catalysed by phosphoenolpyruvate carboxykinase (ATP): pckA (FHG64_11235).
Step 2: Phosphoenolpyruvate <=> 2-Phospho-D-glycerate. Reaction R00658. No gene is listed for this step.
Step 3: 2-Phospho-D-glycerate <=> 3-Phospho-D-glycerate. Reaction R01518 (FHG64_13655), as in step 8 of module M00001.
Step 4: 3-Phospho-D-glycerate <=> 3-Phospho-D-glyceroyl phosphate. Reaction R01512 (FHG64_09480), as in step 7 of module M00001.
Step 5: 3-Phospho-D-glyceroyl phosphate <=> D-Glyceraldehyde 3-phosphate. Reaction R01061 (gap, FHG64_14345, FHG64_12925), as in step 6 of module M00001. Alternatively: Reaction R01063 (FHG64_12925), as in step 6 of module M00001.
Step 6: D-Glyceraldehyde 3-phosphate <=> Glycerone phosphate. Reaction R01015 (FHG64_05225), as in step 5 of module M00001.
Step 7: Glycerone phosphate + D-Glyceraldehyde 3-phosphate <=> D-Fructose 1,6-bisphosphate. Reaction R01068 (fbaA, FHG64_12930, FHG64_15690), as in step 4 of module M00001.
Step 8: D-Fructose 1,6-bisphosphate => D-Fructose 6-phosphate. D-Fructose 1,6-bisphosphate + H2O <=> D-Fructose 6-phosphate + Orthophosphate (R00762, EC 3.1.3.11). Catalysed by fructose-1,6-bisphosphatase I: FHG64_08065.

[Further reactions]
alpha-D-Glucose <=> beta-D-Glucose (R01602, EC 5.1.3.3). Catalysed by aldose 1-epimerase: FHG64_04600.
beta-D-Glucose => beta-D-Glucose 6-phosphate. ATP + beta-D-Glucose <=> ADP + beta-D-Glucose 6-phosphate (R01600, EC 2.7.1.2). Catalysed by glucokinase: glk; glucokinase: FHG64_09680, FHG64_09745.
alpha-D-Glucose 6-phosphate <=> beta-D-Glucose 6-phosphate (R02739, EC 5.3.1.9). Catalysed by glucose-6-phosphate isomerase: FHG64_08825.
alpha-D-Glucose 6-phosphate <=> beta-D-Fructose 6-phosphate (R02740, EC 5.3.1.9). Catalysed by glucose-6-phosphate isomerase: FHG64_08825.
Acetate => Acetyl-CoA. ATP + Acetate + CoA <=> AMP + Diphosphate + Acetyl-CoA (R00235, EC 6.2.1.1). Catalysed by acetyl-CoA synthetase: acs (FHG64_02500).
Acetaldehyde <=> Acetate. Acetaldehyde + NADP+ + H2O <=> Acetate + NADPH + H+ (R00711, EC 1.2.1.-). Catalysed by aldehyde dehydrogenase: FHG64_05740.
Ethanol <=> Acetaldehyde. Ethanol + NADP+ <=> Acetaldehyde + NADPH + H+ (R00746, EC 1.1.1.2). Catalysed by alcohol dehydrogenase (NADP+): FHG64_02240; alcohol dehydrogenase (NADP+): FHG64_06615.
D-Glucose 1-phosphate => alpha-D-Glucose. D-Glucose 1-phosphate + H2O <=> alpha-D-Glucose + Orthophosphate (R00947, EC 3.1.3.10). Catalysed by glucose-1-phosphatase: FHG64_14405.
D-Glucose 1-phosphate <=> alpha-D-Glucose 6-phosphate (R00959, EC 5.4.2.2). Catalysed by phosphoglucomutase: FHG64_18565.

[Modules complete in this genome]
Pyruvate oxidation, pyruvate => acetyl-CoA (M00307)
